Aspartate biosynthesis I

Organism: Prunus avium
Source: Plant Reactome R-PAV-1119281; GO: L-aspartate biosynthetic process (GO:0006532)

Inferred computationally, by protein orthology, from the curated rice pathway; names of forms and residue numbers follow that pathway's proteins.

Parent pathway: Amino acid biosynthesis

Steps:

Step 1: Aspartate aminotransferase
Reaction: L-Glu + OA -> L-Asp + 2OG
Compartment: cytosol
Catalyst: aspartate transaminase, L-aspartate:2-oxoglutarate transaminase activity (EC 2.6.1.1)
Where:
  L-Glu = L-glutamate(1-)
  OA = oxaloacetate(2-)
  L-Asp = L-aspartate(1-)
  2OG = 2-oxoglutarate(2-)
  aspartate transaminase = any of Homologues of aspartate transaminase (LOC_OS02G14110), Pav_sc0000890.1_g730.1.mk, ASP3, Pav_sc0005507.1_g020.1.mk
  Homologues of aspartate transaminase (LOC_OS02G14110) = any of ASP1, Pav_sc0000067.1_g010.1.mk
Follows, from another pathway: Asparaginase (in Asparagine degradation I)
Leads on, in another pathway, to: Formation of L-Asn catalyzed by asparagine synthase (in Asparagine biosynthesis)

Members (5): ASP1, ASP3, Pav_sc0000067.1_g010.1.mk, Pav_sc0000890.1_g730.1.mk, Pav_sc0005507.1_g020.1.mk